Organism: Mucilaginibacter pallidiroseus. Proteins placed by automatic annotation (unreviewed entries).

Other members. Genes: lspA (FPZ43_13285, A0A563U7Z0), lspA (FPZ43_05275, A0A563UG72)

Pathway: lipoprotein biosynthesis (signal peptide cleavage) (protein modification) in Mucilaginibacter pallidiroseus.
